IMP biosynthesis via de novo pathway in [Clostridium] methylpentosum DSM 5476

Class: Purine metabolism. Proteins placed by automatic annotation (unreviewed entries).

Sub-pathway: N(1)-(5-phospho-D-ribosyl)glycinamide from 5-phospho-alpha-D-ribose 1-diphosphate
Step 1 of 2: amidophosphoribosyltransferase (EC 2.4.2.14). Genes: purF (CLOSTMETH_00271, C0E8X6)
  5-phospho-beta-D-ribosylamine + L-glutamate + diphosphate = 5-phospho-alpha-D-ribose 1-diphosphate + L-glutamine + H2O [RHEA:14905]
Step 2 of 2: phosphoribosylamine--glycine ligase (EC 6.3.4.13). Genes: purD (CLOSTMETH_00266, C0E8X1)
  5-phospho-beta-D-ribosylamine + glycine + ATP = N(1)-(5-phospho-beta-D-ribosyl)glycinamide + ADP + phosphate + H(+) [RHEA:17453]

Sub-pathway: N(2)-formyl-N(1)-(5-phospho-D-ribosyl)glycinamide from N(1)-(5-phospho-D-ribosyl)glycinamide (10-formyl THF route)
Step 1 of 1: phosphoribosylglycinamide formyltransferase 1 (EC 2.1.2.2). Genes: purN (CLOSTMETH_00269, C0E8X4)
  N(1)-(5-phospho-beta-D-ribosyl)glycinamide + (6R)-10-formyltetrahydrofolate = N(2)-formyl-N(1)-(5-phospho-beta-D-ribosyl)glycinamide + (6S)-5,6,7,8-tetrahydrofolate + H(+) [RHEA:15053]

Sub-pathway: 5-amino-1-(5-phospho-D-ribosyl)imidazole from N(2)-formyl-N(1)-(5-phospho-D-ribosyl)glycinamide
Step 2 of 2: phosphoribosylformylglycinamidine cyclo-ligase (EC 6.3.3.1). Genes: purM (CLOSTMETH_00270, C0E8X5)
  2-formamido-N(1)-(5-O-phospho-beta-D-ribosyl)acetamidine + ATP = 5-amino-1-(5-phospho-beta-D-ribosyl)imidazole + ADP + phosphate + H(+) [RHEA:23032]

Sub-pathway: 5-amino-1-(5-phospho-D-ribosyl)imidazole-4-carboxylate from 5-amino-1-(5-phospho-D-ribosyl)imidazole (N5-CAIR route)
Step 2 of 2: 5-(carboxyamino)imidazole ribonucleotide mutase (EC 5.4.99.18). Genes: purE (CLOSTMETH_00273, C0E8X8)
  5-carboxyamino-1-(5-phospho-D-ribosyl)imidazole + H(+) = 5-amino-1-(5-phospho-D-ribosyl)imidazole-4-carboxylate [RHEA:13193]

Sub-pathway: 5-amino-1-(5-phospho-D-ribosyl)imidazole-4-carboxamide from 5-amino-1-(5-phospho-D-ribosyl)imidazole-4-carboxylate
Step 1 of 2: phosphoribosylaminoimidazolesuccinocarboxamide synthase (EC 6.3.2.6). Genes: purC (CLOSTMETH_00272, C0E8X7)
  5-amino-1-(5-phospho-D-ribosyl)imidazole-4-carboxylate + L-aspartate + ATP = (2S)-2-[5-amino-1-(5-phospho-beta-D-ribosyl)imidazole-4-carboxamido]succinate + ADP + phosphate + 2 H(+) [RHEA:22628]
Step 2 of 2: adenylosuccinate lyase (EC 4.3.2.2). Genes: purB (CLOSTMETH_01675, C0ECV4)
  (2S)-2-[5-amino-1-(5-phospho-beta-D-ribosyl)imidazole-4-carboxamido]succinate = 5-amino-1-(5-phospho-beta-D-ribosyl)imidazole-4-carboxamide + fumarate [RHEA:23920]
  N(6)-(1,2-dicarboxyethyl)-AMP = fumarate + AMP [RHEA:16853]
